MapMan bin: Cell cycle organisation > cell cycle control > cyclin-dependent regulation > cyclin-dependent protein kinase complex > catalytic component CDKA
Species: Actinidia chinensis
Database: MapMan bin assignment (PLAZA 5.0)
Identifier: 13.1.1.2.1
Parent bin: Cell cycle organisation > cell cycle control > cyclin-dependent regulation > cyclin-dependent protein kinase complex

Genes assigned to this bin (1):
- Actinidia14687
